One subsystem of EMBL GEMs Helicobacter heilmannii, a genome-scale metabolic model of Helicobacter heilmannii: 36 reactions and 9 genes.
The model file names no subsystems; reactions are grouped by the subsystem or pathway that their identifiers have in BiGG, VMH, KEGG or MetaCyc, so a group may be only a fragment of its pathway.

reaction | equation | compartment | EC | gene rule | PMID
Acyl-CoA dehydrogenase (tetradecanoyl-CoA) | FAD + Tetradecanoyl-CoA (n-C14:0CoA) <-> FADH2 + Trans-Tetradec-2-enoyl-CoA | cytosol | 1.3.99.3 | - | -
3-cis-2-trans-enoyl-CoA isomerase | Tetradecenoyl-CoA (n-C14:1CoA) <-> Trans-Tetradec-2-enoyl-CoA | cytosol | 5.3.3.8 | AOG36_RS02815 [WP_053825444_1] | -
3-hydroxyacyl-CoA dehydratase (3-hydroxytetradecanoyl-CoA) | (S)-3-Hydroxytetradecanoyl-CoA <-> H2O + Trans-Tetradec-2-enoyl-CoA | cytosol | 4.2.1.74 | - | -
3-cis-2-trans-enoyl-CoA isomerase | Hexadecenoyl-CoA (n-C16:1CoA) <-> Trans-Hexadec-2-enoyl-CoA | cytosol | 5.3.3.8 | AOG36_RS02815 [WP_053825444_1] | -
3-hydroxyacyl-CoA dehydratase (3-hydroxyhexadecanoyl-CoA) | (S)-3-Hydroxyhexadecanoyl-CoA <-> H2O + Trans-Hexadec-2-enoyl-CoA | cytosol | 4.2.1.74 | - | -
3-cis-2-trans-enoyl-CoA isomerase | Octadecenoyl-CoA (n-C18:1CoA) <-> Trans-Octadec-2-enoyl-CoA | cytosol | 5.3.3.8 | AOG36_RS02815 [WP_053825444_1] | -
3-hydroxyacyl-CoA dehydratase (3-hydroxyoctadecanoyl-CoA) | (S)-3-Hydroxyoctadecanoyl-CoA <-> H2O + Trans-Octadec-2-enoyl-CoA | cytosol | 4.2.1.134 | - | -
3-hydroxyacyl-CoA dehydrogenase (3-oxododecanoyl-CoA) | (S)-3-Hydroxydodecanoyl-CoA + NAD+ -> 3-Oxododecanoyl-CoA + H+ + NADH | cytosol | 1.1.1.35 | AOG36_RS02815 [WP_053825444_1] | -
Acetyl-CoA C-acyltransferase (decanoyl-CoA) (r) | 3-Oxododecanoyl-CoA + CoA -> Acetyl-CoA + Decanoyl-CoA (n-C10:0CoA) | cytosol | 2.3.1.9 | AOG36_RS07555 [WP_015107404_1] | -
Acetyl-CoA C-acetyltransferase | 2 Acetyl-CoA <-> Acetoacetyl-CoA + CoA | cytosol | 2.3.1.9 | AOG36_RS07555 [WP_015107404_1] | -
3-hydroxyacyl-CoA dehydrogenase (acetoacetyl-CoA) | Acetoacetyl-CoA + H+ + NADH <-> (S)-3-Hydroxybutanoyl-CoA + NAD+ | cytosol | 1.1.1.35 | - | -
3-hydroxyacyl-CoA dehydrogenase (acetoacetyl-CoA) | (S)-3-Hydroxybutanoyl-CoA + NAD+ -> Acetoacetyl-CoA + H+ + NADH | cytosol | 1.1.1.35 | AOG36_RS02815 [WP_053825444_1] | -
3-ketoacyl-CoA thiolase | Acetoacetyl-CoA + CoA -> 2 Acetyl-CoA | cytosol | 2.3.1.9 | AOG36_RS07555 [WP_015107404_1] | -
Acetyl-CoA C-acyltransferase (butanoyl-CoA) (r) | Acetyl-CoA + Butanoyl-CoA <-> 3-Oxohexanoyl-CoA + CoA | cytosol | 2.3.1.9 | AOG36_RS07555 [WP_015107404_1] | -
3-hydroxyacyl-CoA dehydrogenase (3-oxohexanoyl-CoA) | 3-Oxohexanoyl-CoA + H+ + NADH <-> (S)-3-Hydroxyhexanoyl-CoA + NAD+ | cytosol | 1.1.1.35 | - | -
3-hydroxyacyl-CoA dehydrogenase (3-oxohexanoyl-CoA) | (S)-3-Hydroxyhexanoyl-CoA + NAD+ -> 3-Oxohexanoyl-CoA + H+ + NADH | cytosol | 1.1.1.35 | AOG36_RS02815 [WP_053825444_1] | -
Acetyl-CoA C-acyltransferase (hexanoyl-CoA) (r) | Acetyl-CoA + Hexanoyl-CoA (n-C6:0CoA) <-> 3-Oxooctanoyl-CoA + CoA | cytosol | 2.3.1.9 | AOG36_RS07555 [WP_015107404_1] | -
3-hydroxyacyl-CoA dehydrogenase (3-oxooctanoyl-CoA) | 3-Oxooctanoyl-CoA + H+ + NADH <-> (S)-3-Hydroxyoctanoyl-CoA + NAD+ | cytosol | 1.1.1.35 | - | -
3-hydroxyacyl-CoA dehydrogenase (3-oxooctanoyl-CoA) | (S)-3-Hydroxyoctanoyl-CoA + NAD+ -> 3-Oxooctanoyl-CoA + H+ + NADH | cytosol | 1.1.1.35 | AOG36_RS02815 [WP_053825444_1] | -
Acetyl-CoA C-acyltransferase (octanoyl-CoA) (r) | Acetyl-CoA + Octanoyl-CoA (n-C8:0CoA) <-> 3-Oxodecanoyl-CoA + CoA | cytosol | 2.3.1.9 | AOG36_RS07555 [WP_015107404_1] | -
3-hydroxyacyl-CoA dehydrogenase (3-oxodecanoyl-CoA) | 3-Oxodecanoyl-CoA + H+ + NADH <-> (S)-3-Hydroxydecanoyl-CoA + NAD+ | cytosol | 1.1.1.35 | - | -
3-hydroxyacyl-CoA dehydrogenase (3-oxodecanoyl-CoA) | (S)-3-Hydroxydecanoyl-CoA + NAD+ -> 3-Oxodecanoyl-CoA + H+ + NADH | cytosol | 1.1.1.35 | AOG36_RS02815 [WP_053825444_1] | -
Acetyl-CoA C-acyltransferase (dodecanoyl-CoA) (r) | Acetyl-CoA + Dodecanoyl-CoA (n-C12:0CoA) <-> 3-Oxotetradecanoyl-CoA + CoA | cytosol | 2.3.1.9 | AOG36_RS07555 [WP_015107404_1] | -
Acetyl-CoA C-acyltransferase (tetradecanoyl-CoA) (r) | Acetyl-CoA + Tetradecanoyl-CoA (n-C14:0CoA) <-> 3-Oxohexadecanoyl-CoA + CoA | cytosol | 2.3.1.9 | AOG36_RS07555 [WP_015107404_1] | -
Acetyl-CoA acyltransferase (hexadecanoyl-CoA), (r) | 3-Oxooctadecanoyl-CoA + CoA <-> Acetyl-CoA + Palmitoyl-CoA (n-C16:0CoA) | cytosol | - | AOG36_RS07555 [WP_015107404_1] | -
Acetyl-CoA carboxylase | Acetyl-CoA + ATP + Bicarbonate -> ADP + H+ + Malonyl-CoA + Phosphate | cytosol | 6.4.1.2 | accA [WP_015106461_1] and accB [WP_015106516_1] and AOG36_RS03690 [WP_015106517_1] and accD [WP_015107576_1] | -
Malonyl-CoA-ACP transacylase | Acyl carrier protein + Malonyl-CoA <-> CoA + Malonyl-[acyl-carrier protein] | cytosol | 2.3.1.86 | AOG36_RS01815 [WP_015106081_1] | -
Fatty acid biosynthesis (n-C12:0) | Acetoacetyl-ACP + 14 H+ + 4 Malonyl-[acyl-carrier protein] + 10 NADPH -> 4 Acyl carrier protein + 4 CO2 + Dodecanoyl-ACP (n-C12:0ACP) + 5 H2O + 10 NADP+ | cytosol | - | - | -
Acetyl-CoA ACP transacylase | Acyl carrier protein + Acetyl-CoA <-> Acetyl-ACP + CoA | cytosol | 2.3.1.86 | WP_053825564.1 | -
Beta-ketoacyl-ACP synthase | Acetyl-ACP + H+ + Malonyl-[acyl-carrier protein] -> Acyl carrier protein + Acetoacetyl-ACP + CO2 | cytosol | 2.3.1.86 | AOG36_RS03425 [WP_053825485_1] | -
Fatty acid biosynthesis (n-C14:1) | Acetoacetyl-ACP + 16 H+ + 5 Malonyl-[acyl-carrier protein] + 11 NADPH -> 5 Acyl carrier protein + 5 CO2 + 6 H2O + 11 NADP+ + Cis-tetradec-7-enoyl-[acyl-carrier protein] (n-C14:1) | cytosol | - | - | -
3-hydroxy-myristoyl-ACP synthesis | Dodecanoyl-ACP (n-C12:0ACP) + 2 H+ + Malonyl-[acyl-carrier protein] + NADPH -> (R)-3-Hydroxytetradecanoyl-[acyl-carrier protein] + Acyl carrier protein + CO2 + NADP+ | cytosol | - | - | -
Beta-ketoacyl-ACP synthase (2) | Acetyl-CoA + H+ + Malonyl-[acyl-carrier protein] -> Acetoacetyl-ACP + CO2 + CoA | cytosol | 2.3.1.180 | WP_053825564.1 | -
3-hydroxyacyl-CoA dehydrogenase (3-oxotetradecanoyl-CoA) | (S)-3-Hydroxytetradecanoyl-CoA + NAD+ -> 3-Oxotetradecanoyl-CoA + H+ + NADH | cytosol | 1.1.1.35 | AOG36_RS02815 [WP_053825444_1] | -
3-hydroxyacyl-CoA dehydrogenase (3-oxohexadecanoyl-CoA) | (S)-3-Hydroxyhexadecanoyl-CoA + NAD+ -> 3-Oxohexadecanoyl-CoA + H+ + NADH | cytosol | 1.1.1.35 | AOG36_RS02815 [WP_053825444_1] | -
3-hydroxyacyl-CoA dehydrogenase (3-oxooctadecanoyl-CoA) | (S)-3-Hydroxyoctadecanoyl-CoA + NAD+ -> 3-Oxooctadecanoyl-CoA + H+ + NADH | cytosol | 1.1.1.35 | AOG36_RS02815 [WP_053825444_1] | -

Genes: AOG36_RS07555, accA, accB, AOG36_RS03690, accD, WP_053825564.1, AOG36_RS02815, AOG36_RS03425, AOG36_RS01815

Subsystem: Membrane Lipid Metabolism